One subsystem of EMBL GEMs Flavobacterium degerlachei DSM 15718, a genome-scale metabolic model of Flavobacterium degerlachei DSM 15718: 116 reactions and 36 genes.
The model file names no subsystems; reactions are grouped by the subsystem or pathway that their identifiers have in BiGG, VMH, KEGG or MetaCyc, so a group may be only a fragment of its pathway.

1. 3-oxoacyl-[acyl-carrier-protein] reductase (n-C4:0), EC 1.1.1.100
   Acetoacetyl-ACP + H+ + NADPH <=> (3R)-3-Hydroxyacyl-[acyl-carrier protein] + NADP+  (cytosol)
   Genes: WP_091429952.1 or WP_091434795.1

2. 3-hydroxyacyl-[acyl-carrier-protein] dehydratase (n-C4:0), EC 4.2.1.58
   (3R)-3-Hydroxyacyl-[acyl-carrier protein] => But-2-enoyl-[acyl-carrier protein] + H2O  (cytosol)
   Genes: WP_091434592.1

3. Enoyl-[acyl-carrier-protein] reductase (NADH) (n-C4:0), EC 2.3.1.-
   But-2-enoyl-[acyl-carrier protein] + H+ + NADH => Butyryl-ACP (n-C4:0ACP) + NAD+  (cytosol)
   Genes: WP_091429672.1 or WP_091432110.1

4. 3-oxoacyl-[acyl-carrier-protein] synthase (n-C6:0), EC 2.3.1.86
   Butyryl-ACP (n-C4:0ACP) + H+ + Malonyl-[acyl-carrier protein] => 3-Oxohexanoyl-[acyl-carrier protein] + Acyl carrier protein + CO2  (cytosol)
   Genes: WP_091429062.1 or WP_091434015.1

5. 3-oxoacyl-[acyl-carrier-protein] reductase (n-C6:0), EC 2.3.1.86
   3-Oxohexanoyl-[acyl-carrier protein] + H+ + NADPH <=> (R)-3-Hydroxyhexanoyl-[acyl-carrier protein] + NADP+  (cytosol)
   Genes: WP_091429952.1 or WP_091434795.1

6. 3-hydroxyacyl-[acyl-carrier-protein] dehydratase (n-C6:0), EC 4.2.1.59
   (R)-3-Hydroxyhexanoyl-[acyl-carrier protein] => H2O + Trans-Hex-2-enoyl-[acyl-carrier protein]  (cytosol)
   Genes: WP_091434592.1

7. Enoyl-[acyl-carrier-protein] reductase (NADH) (n-C6:0), EC 2.3.1.-
   H+ + NADH + Trans-Hex-2-enoyl-[acyl-carrier protein] => Hexanoyl-ACP (n-C6:0ACP) + NAD+  (cytosol)
   Genes: WP_091429672.1 or WP_091432110.1

8. 3-oxoacyl-[acyl-carrier-protein] synthase (n-C8:0), EC 2.3.1.86
   H+ + Hexanoyl-ACP (n-C6:0ACP) + Malonyl-[acyl-carrier protein] => 3-Oxooctanoyl-[acyl-carrier protein] + Acyl carrier protein + CO2  (cytosol)
   Genes: WP_091429062.1 or WP_091434015.1

9. 3-oxoacyl-[acyl-carrier-protein] reductase (n-C8:0), EC 2.3.1.86
   3-Oxooctanoyl-[acyl-carrier protein] + H+ + NADPH <=> (R)-3-Hydroxyoctanoyl-[acyl-carrier protein] + NADP+  (cytosol)
   Genes: WP_091429952.1 or WP_091434795.1

10. 3-hydroxyacyl-[acyl-carrier-protein] dehydratase (n-C8:0), EC 4.2.1.59
   (R)-3-Hydroxyoctanoyl-[acyl-carrier protein] => H2O + Trans-Oct-2-enoyl-[acyl-carrier protein]  (cytosol)
   Genes: WP_091434592.1

11. Enoyl-[acyl-carrier-protein] reductase (NADH) (n-C8:0), EC 2.3.1.-
   H+ + NADH + Trans-Oct-2-enoyl-[acyl-carrier protein] => NAD+ + Octanoyl-ACP (n-C8:0ACP)  (cytosol)
   Genes: WP_091429672.1 or WP_091432110.1

12. 3-oxoacyl-[acyl-carrier-protein] synthase (n-C10:0), EC 2.3.1.86
   H+ + Malonyl-[acyl-carrier protein] + Octanoyl-ACP (n-C8:0ACP) => 3-Oxodecanoyl-[acyl-carrier protein] + Acyl carrier protein + CO2  (cytosol)
   Genes: WP_091429062.1 or WP_091434015.1

13. 3-oxoacyl-[acyl-carrier-protein] reductase (n-C10:0), EC 2.3.1.86
   3-Oxodecanoyl-[acyl-carrier protein] + H+ + NADPH <=> (R)-3-Hydroxydecanoyl-[acyl-carrier protein] + NADP+  (cytosol)
   Genes: WP_091429952.1 or WP_091434795.1

14. 3-hydroxyacyl-[acyl-carrier-protein] dehydratase (n-C10:0), EC 4.2.1.59
   (R)-3-Hydroxydecanoyl-[acyl-carrier protein] => H2O + Trans-Dec-2-enoyl-[acyl-carrier protein]  (cytosol)
   Genes: WP_091434592.1

15. Enoyl-[acyl-carrier-protein] reductase (NADH) (n-C10:0), EC 2.3.1.-
   H+ + NADH + Trans-Dec-2-enoyl-[acyl-carrier protein] => Decanoyl-ACP (n-C10:0ACP) + NAD+  (cytosol)
   Genes: WP_091429672.1 or WP_091432110.1

16. 3-oxoacyl-[acyl-carrier-protein] synthase (n-C12:0), EC 2.3.1.86
   Decanoyl-ACP (n-C10:0ACP) + H+ + Malonyl-[acyl-carrier protein] => 3-Oxododecanoyl-[acyl-carrier protein] + Acyl carrier protein + CO2  (cytosol)
   Genes: WP_091429062.1 or WP_091434015.1

17. 3-oxoacyl-[acyl-carrier-protein] reductase (n-C12:0), EC 2.3.1.86
   3-Oxododecanoyl-[acyl-carrier protein] + H+ + NADPH <=> (R)-3-Hydroxydodecanoyl-[acyl-carrier protein] + NADP+  (cytosol)
   Genes: WP_091429952.1 or WP_091434795.1

18. 3-hydroxyacyl-[acyl-carrier-protein] dehydratase (n-C12:0), EC 4.2.1.59
   (R)-3-Hydroxydodecanoyl-[acyl-carrier protein] => H2O + Trans-Dodec-2-enoyl-[acyl-carrier protein]  (cytosol)
   Genes: WP_091434592.1

19. Enoyl-[acyl-carrier-protein] reductase (NADH) (n-C12:0), EC 2.3.1.-
   H+ + NADH + Trans-Dodec-2-enoyl-[acyl-carrier protein] => Dodecanoyl-ACP (n-C12:0ACP) + NAD+  (cytosol)
   Genes: WP_091429672.1 or WP_091432110.1

20. 3-oxoacyl-[acyl-carrier-protein] synthase (n-C14:0), EC 2.3.1.86
   Dodecanoyl-ACP (n-C12:0ACP) + H+ + Malonyl-[acyl-carrier protein] => 3-Oxotetradecanoyl-[acyl-carrier protein] + Acyl carrier protein + CO2  (cytosol)
   Genes: WP_091429062.1 or WP_091434015.1

21. 3-oxoacyl-[acyl-carrier-protein] reductase (n-C14:0), EC 2.3.1.86
   3-Oxotetradecanoyl-[acyl-carrier protein] + H+ + NADPH <=> (R)-3-Hydroxytetradecanoyl-[acyl-carrier protein] + NADP+  (cytosol)
   Genes: WP_091429952.1 or WP_091434795.1

22. 3-hydroxyacyl-[acyl-carrier-protein] dehydratase (n-C14:0), EC 4.2.1.59
   (R)-3-Hydroxytetradecanoyl-[acyl-carrier protein] => H2O + Trans-Tetradec-2-enoyl-[acyl-carrier protein]  (cytosol)
   Genes: WP_091434592.1

23. Enoyl-[acyl-carrier-protein] reductase (NADH) (n-C14:0), EC 2.3.1.-
   H+ + NADH + Trans-Tetradec-2-enoyl-[acyl-carrier protein] => Myristoyl-ACP (n-C14:0ACP) + NAD+  (cytosol)
   Genes: WP_091429672.1 or WP_091432110.1

24. 3-oxoacyl-[acyl-carrier-protein] synthase (n-C16:0), EC 2.3.1.86
   H+ + Malonyl-[acyl-carrier protein] + Myristoyl-ACP (n-C14:0ACP) => 3-Oxohexadecanoyl-[acyl-carrier protein] + Acyl carrier protein + CO2  (cytosol)
   Genes: WP_091429062.1 or WP_091434015.1

25. 3-oxoacyl-[acyl-carrier-protein] reductase (n-C16:0), EC 2.3.1.86
   3-Oxohexadecanoyl-[acyl-carrier protein] + H+ + NADPH <=> R-3-hydroxypalmitoyl-[acyl-carrier protein] + NADP+  (cytosol)
   Genes: WP_091429952.1 or WP_091434795.1

26. 3-hydroxyacyl-[acyl-carrier-protein] dehydratase (n-C16:0), EC 4.2.1.59
   R-3-hydroxypalmitoyl-[acyl-carrier protein] => H2O + Trans-Hexadec-2-enoyl-[acyl-carrier protein]  (cytosol)
   Genes: WP_091434592.1

27. Enoyl-[acyl-carrier-protein] reductase (NADH) (n-C16:0), EC 1.3.1.9
   H+ + NADH + Trans-Hexadec-2-enoyl-[acyl-carrier protein] => NAD+ + Palmitoyl-ACP (n-C16:0ACP)  (cytosol)
   Genes: WP_091429672.1 or WP_091432110.1

28. 3-oxoacyl-[acyl-carrier-protein] synthase (n-C18:0), EC 2.3.1.41
   H+ + Malonyl-[acyl-carrier protein] + Palmitoyl-ACP (n-C16:0ACP) => 3-Oxooctadecanoyl-[acyl-carrier protein] + Acyl carrier protein + CO2  (cytosol)
   Genes: WP_091429062.1 or WP_091434015.1

29. 3-oxoacyl-[acyl-carrier-protein] reductase (n-C18:0), EC 1.1.1.100
   3-Oxooctadecanoyl-[acyl-carrier protein] + H+ + NADPH <=> (R)-3-Hydroxyoctadecanoyl-[acyl-carrier protein] + NADP+  (cytosol)
   Genes: WP_091429952.1 or WP_091434795.1

30. 3-hydroxyacyl-[acyl-carrier-protein] dehydratase (n-C18:0), EC 4.2.1.61
   (R)-3-Hydroxyoctadecanoyl-[acyl-carrier protein] => H2O + Trans-octadec-2-enoyl-[acyl-carrier protein]  (cytosol)
   Genes: WP_091434592.1

31. Enoyl-[acyl-carrier-protein] reductase (NADH) (n-C18:0), EC 1.3.1.9
   H+ + NADH + Trans-octadec-2-enoyl-[acyl-carrier protein] => NAD+ + Octadecanoyl-ACP (n-C18:0ACP)  (cytosol)
   Genes: WP_091429672.1 or WP_091432110.1

32. Enoyl-[acyl-carrier-protein] reductase (NADPH) (n-C18:0), EC 1.3.1.10
   H+ + NADPH + Trans-octadec-2-enoyl-[acyl-carrier protein] => NADP+ + Octadecanoyl-ACP (n-C18:0ACP)  (cytosol)
   Genes: WP_091432110.1

33. Acyl-[acyl-carrier-protein] synthetase  (n-C18:0), EC 6.2.1.20
   Acyl carrier protein + ATP + Octadecanoate (n-C18:0) => AMP + Octadecanoyl-ACP (n-C18:0ACP) + Diphosphate  (cytosol)

34. Acyl-[acyl-carrier-protein] synthetase  (n-C10:0), EC 6.2.1.20
   Acyl carrier protein + ATP + Decanoate (n-C10:0) => AMP + Decanoyl-ACP (n-C10:0ACP) + Diphosphate  (cytosol)

35. Fatty-acyl-ACP hydrolase, EC 3.1.2.21
   Decanoyl-ACP (n-C10:0ACP) + H2O => Acyl carrier protein + Decanoate (n-C10:0) + H+  (cytosol)
   Genes: WP_091433331.1

36. Acyl-[acyl-carrier-protein] synthetase  (n-C8:0), EC 6.2.1.
   Acyl carrier protein + ATP + Octanoate (n-C8:0) => AMP + Octanoyl-ACP (n-C8:0ACP) + Diphosphate  (cytosol)

37. Fatty-acyl-ACP hydrolase, EC 3.1.2.21
   H2O + Octanoyl-ACP (n-C8:0ACP) => Acyl carrier protein + H+ + Octanoate (n-C8:0)  (cytosol)
   Genes: WP_091433331.1

38. Fatty-acyl-ACP hydrolase, EC 3.1.2.14
   H2O + Palmitoyl-ACP (n-C16:0ACP) => Acyl carrier protein + H+ + Hexadecanoate (n-C16:0)  (cytosol)
   Genes: WP_091433331.1

39. Enoyl-[acyl-carrier-protein] reductase (NADPH) (n-C16:0), EC 1.3.1.10
   H+ + NADPH + Trans-Hexadec-2-enoyl-[acyl-carrier protein] => NADP+ + Palmitoyl-ACP (n-C16:0ACP)  (cytosol)
   Genes: WP_091432110.1

40. Fatty-acyl-ACP hydrolase, EC 3.1.2.14
   H2O + Myristoyl-ACP (n-C14:0ACP) => Acyl carrier protein + H+ + Tetradecanoate (n-C14:0)  (cytosol)
   Genes: WP_091433331.1

41. Enoyl-[acyl-carrier-protein] reductase (NADPH) (n-C14:0), EC 2.3.1.86
   H+ + NADPH + Trans-Tetradec-2-enoyl-[acyl-carrier protein] => Myristoyl-ACP (n-C14:0ACP) + NADP+  (cytosol)
   Genes: WP_091432110.1

42. Fatty-acyl-ACP hydrolase, EC 3.1.2.21
   Dodecanoyl-ACP (n-C12:0ACP) + H2O => Acyl carrier protein + Dodecanoate (n-C12:0) + H+  (cytosol)
   Genes: WP_091433331.1

43. Enoyl-[acyl-carrier-protein] reductase (NADPH) (n-C12:0), EC 2.3.1.86
   H+ + NADPH + Trans-Dodec-2-enoyl-[acyl-carrier protein] => Dodecanoyl-ACP (n-C12:0ACP) + NADP+  (cytosol)
   Genes: WP_091432110.1

44. Enoyl-[acyl-carrier-protein] reductase (NADPH) (n-C10:0), EC 2.3.1.86
   H+ + NADPH + Trans-Dec-2-enoyl-[acyl-carrier protein] => Decanoyl-ACP (n-C10:0ACP) + NADP+  (cytosol)
   Genes: WP_091432110.1

45. Trans-2-decenoyl-ACP isomerase
   Trans-Dec-2-enoyl-[acyl-carrier protein] <=> Cis-dec-3-enoyl-[acyl-carrier protein] (n-C10:1)  (cytosol)
   Genes: WP_091434592.1

46. 3-oxoacyl-[acyl-carrier-protein] synthase (n-C12:1), EC 2.3.1.41
   Cis-dec-3-enoyl-[acyl-carrier protein] (n-C10:1) + H+ + Malonyl-[acyl-carrier protein] => 3-oxo-cis-dodec-5-enoyl-[acyl-carrier protein] + Acyl carrier protein + CO2  (cytosol)
   Genes: WP_091429062.1 or WP_091434015.1

47. 3-oxoacyl-[acyl-carrier-protein] reductase (n-C12:1), EC 1.1.1.100
   3-oxo-cis-dodec-5-enoyl-[acyl-carrier protein] + H+ + NADPH => (R)-3-hydroxy-cis-dodec-5-enoyl-[acyl-carrier protein] + NADP+  (cytosol)
   Genes: WP_091429952.1 or WP_091434795.1

48. 3-hydroxyacyl-[acyl-carrier-protein] dehydratase (n-C12:1), EC 4.2.1.61
   (R)-3-hydroxy-cis-dodec-5-enoyl-[acyl-carrier protein] => H2O + Trans-3-cis-5-dodecenoyl-[acyl-carrier protein]  (cytosol)
   Genes: WP_091434592.1

49. Enoyl-[acyl-carrier-protein] reductase (NADH) (n-C12:1), EC 1.3.1.9
   H+ + NADH + Trans-3-cis-5-dodecenoyl-[acyl-carrier protein] => Cis-dodec-5-enoyl-[acyl-carrier protein] (n-C12:1) + NAD+  (cytosol)
   Genes: WP_091429672.1 or WP_091432110.1

50. 3-oxoacyl-[acyl-carrier-protein] synthase (n-C14:1), EC 2.3.1.41
   Cis-dodec-5-enoyl-[acyl-carrier protein] (n-C12:1) + H+ + Malonyl-[acyl-carrier protein] => 3-oxo-cis-myristol-7-eoyl-[acyl-carrier protein] + Acyl carrier protein + CO2  (cytosol)
   Genes: WP_091429062.1 or WP_091434015.1

51. 3-oxoacyl-[acyl-carrier-protein] reductase (n-C14:1), EC 1.1.1.100
   3-oxo-cis-myristol-7-eoyl-[acyl-carrier protein] + H+ + NADPH => (R)-3-hydroxy-cis-myristol-7-eoyl-[acyl-carrier protein] + NADP+  (cytosol)
   Genes: WP_091429952.1 or WP_091434795.1

52. 3-hydroxyacyl-[acyl-carrier-protein] dehydratase (n-C14:1), EC 4.2.1.61
   (R)-3-hydroxy-cis-myristol-7-eoyl-[acyl-carrier protein] => H2O + Trans-3-cis-7-myristoleoyl-[acyl-carrier protein]  (cytosol)
   Genes: WP_091434592.1

53. Enoyl-[acyl-carrier-protein] reductase (NADH) (n-C14:1), EC 1.3.1.9
   H+ + NADH + Trans-3-cis-7-myristoleoyl-[acyl-carrier protein] => NAD+ + Cis-tetradec-7-enoyl-[acyl-carrier protein] (n-C14:1)  (cytosol)
   Genes: WP_091429672.1 or WP_091432110.1

54. 3-oxoacyl-[acyl-carrier-protein] synthase (n-C16:1), EC 2.3.1.41
   H+ + Malonyl-[acyl-carrier protein] + Cis-tetradec-7-enoyl-[acyl-carrier protein] (n-C14:1) => 3-oxo-cis-palm-9-eoyl-[acyl-carrier protein] + Acyl carrier protein + CO2  (cytosol)
   Genes: WP_091429062.1 or WP_091434015.1

55. 3-oxoacyl-[acyl-carrier-protein] reductase (n-C16:1), EC 1.1.1.100
   3-oxo-cis-palm-9-eoyl-[acyl-carrier protein] + H+ + NADPH => (R)-3-hydroxy-cis-palm-9-eoyl-[acyl-carrier protein] + NADP+  (cytosol)
   Genes: WP_091429952.1 or WP_091434795.1

56. 3-hydroxyacyl-[acyl-carrier-protein] dehydratase (n-C16:1), EC 4.2.1.61
   (R)-3-hydroxy-cis-palm-9-eoyl-[acyl-carrier protein] => H2O + Trans-3-cis-9-palmitoleoyl-[acyl-carrier protein]  (cytosol)
   Genes: WP_091434592.1

57. Enoyl-[acyl-carrier-protein] reductase (NADH) (n-C16:1), EC 1.3.1.9
   H+ + NADH + Trans-3-cis-9-palmitoleoyl-[acyl-carrier protein] => Cis-hexadec-9-enoyl-[acyl-carrier protein] (n-C16:1) + NAD+  (cytosol)
   Genes: WP_091429672.1 or WP_091432110.1

58. 3-oxoacyl-[acyl-carrier-protein] synthase (n-C18:1), EC 2.3.1.179
   H+ + Cis-hexadec-9-enoyl-[acyl-carrier protein] (n-C16:1) + Malonyl-[acyl-carrier protein] => 3-oxo-cis-vacc-11-enoyl-[acyl-carrier protein] + Acyl carrier protein + CO2  (cytosol)
   Genes: WP_091429062.1 or WP_091434015.1

59. 3-oxoacyl-[acyl-carrier-protein] reductase (n-C18:1), EC 1.1.1.100
   3-oxo-cis-vacc-11-enoyl-[acyl-carrier protein] + H+ + NADPH => (R)-3-hydroxy-cis-vacc-11-enoyl-[acyl-carrier protein] + NADP+  (cytosol)
   Genes: WP_091429952.1 or WP_091434795.1

60. 3-hydroxyacyl-[acyl-carrier-protein] dehydratase (n-C18:1), EC 4.2.1.61
   (R)-3-hydroxy-cis-vacc-11-enoyl-[acyl-carrier protein] => H2O + Trans-3-cis-11-vacceoyl-[acyl-carrier protein]  (cytosol)
   Genes: WP_091434592.1

61. Enoyl-[acyl-carrier-protein] reductase (NADH) (n-C18:1), EC 1.3.1.9
   H+ + NADH + Trans-3-cis-11-vacceoyl-[acyl-carrier protein] => NAD+ + Cis-octadec-11-enoyl-[acyl-carrier protein] (n-C18:1)  (cytosol)
   Genes: WP_091429672.1 or WP_091432110.1

62. Enoyl-[acyl-carrier-protein] reductase (NADPH) (n-C18:1), EC 1.3.1.10
   H+ + NADPH + Trans-3-cis-11-vacceoyl-[acyl-carrier protein] => NADP+ + Cis-octadec-11-enoyl-[acyl-carrier protein] (n-C18:1)  (cytosol)
   Genes: WP_091432110.1

63. Fatty-acyl-ACP hydrolase, EC 3.1.2.14
   H2O + Cis-hexadec-9-enoyl-[acyl-carrier protein] (n-C16:1) => Acyl carrier protein + H+ + Hexadecenoate (n-C16:1)  (cytosol)
   Genes: WP_091433331.1

64. Enoyl-[acyl-carrier-protein] reductase (NADPH) (n-C16:1), EC 1.3.1.10
   H+ + NADPH + Trans-3-cis-9-palmitoleoyl-[acyl-carrier protein] => Cis-hexadec-9-enoyl-[acyl-carrier protein] (n-C16:1) + NADP+  (cytosol)
   Genes: WP_091432110.1

65. Fatty-acyl-ACP hydrolase, EC 3.1.2.14
   H2O + Cis-tetradec-7-enoyl-[acyl-carrier protein] (n-C14:1) => Acyl carrier protein + H+ + Tetradecenoate (n-C14:1)  (cytosol)
   Genes: WP_091433331.1

66. Enoyl-[acyl-carrier-protein] reductase (NADPH) (n-C14:1), EC 1.3.1.10
   H+ + NADPH + Trans-3-cis-7-myristoleoyl-[acyl-carrier protein] => NADP+ + Cis-tetradec-7-enoyl-[acyl-carrier protein] (n-C14:1)  (cytosol)
   Genes: WP_091432110.1

67. Enoyl-[acyl-carrier-protein] reductase (NADPH) (n-C12:1), EC 1.3.1.10
   H+ + NADPH + Trans-3-cis-5-dodecenoyl-[acyl-carrier protein] => Cis-dodec-5-enoyl-[acyl-carrier protein] (n-C12:1) + NADP+  (cytosol)
   Genes: WP_091432110.1

68. Enoyl-[acyl-carrier-protein] reductase (NADPH) (n-C8:0), EC 2.3.1.86
   H+ + NADPH + Trans-Oct-2-enoyl-[acyl-carrier protein] => NADP+ + Octanoyl-ACP (n-C8:0ACP)  (cytosol)
   Genes: WP_091432110.1

69. Enoyl-[acyl-carrier-protein] reductase (NADPH) (n-C6:0), EC 2.3.1.86
   H+ + NADPH + Trans-Hex-2-enoyl-[acyl-carrier protein] => Hexanoyl-ACP (n-C6:0ACP) + NADP+  (cytosol)
   Genes: WP_091432110.1

70. Enoyl-[acyl-carrier-protein] reductase (NADPH) (n-C4:0), EC 2.3.1.86
   But-2-enoyl-[acyl-carrier protein] + H+ + NADPH => Butyryl-ACP (n-C4:0ACP) + NADP+  (cytosol)
   Genes: WP_091432110.1

71. D-alanine-D-alanine ligase (reversible), EC 6.3.2.4
   2 D-Alanine + ATP <=> ADP + D-Alanyl-D-alanine + H+ + Phosphate  (cytosol)
   Genes: WP_091432298.1

72. UDP-N-acetylmuramoyl-L-alanyl-D-glutamyl-meso-2,6-diaminopimeloyl-D-alanyl-D-alanine synthetase, EC 6.3.2.10
   D-Alanyl-D-alanine + ATP + UDP-N-acetylmuramoyl-L-alanyl-D-gamma-glutamyl-meso-2,6-diaminopimelate => ADP + H+ + Phosphate + UDP-N-acetylmuramoyl-L-alanyl-D-glutamyl-meso-2,6-diaminopimeloyl-D-alanyl-D-alanine  (cytosol)
   Genes: WP_091435120.1

73. Phospho-N-acetylmuramoyl-pentapeptide-transferase (meso-2,6-diaminopimelate), EC 2.7.8.13
   Undecaprenyl phosphate + UDP-N-acetylmuramoyl-L-alanyl-D-glutamyl-meso-2,6-diaminopimeloyl-D-alanyl-D-alanine => Undecaprenyl-diphospho-N-acetylmuramoyl-L-alanyl-D-glutamyl-meso-2,6-diaminopimeloyl-D-alanyl-D-alanine + UMP  (cytosol)
   Genes: WP_091432725.1

74. UDP-N-acetylglucosamine-N-acetylmuramyl-(pentapeptide)pyrophosphoryl-undecaprenol N-acetylglucosamine transferase, EC 2.4.1.227
   UDP-N-acetyl-D-glucosamine + Undecaprenyl-diphospho-N-acetylmuramoyl-L-alanyl-D-glutamyl-meso-2,6-diaminopimeloyl-D-alanyl-D-alanine => H+ + Undecaprenyl-diphospho-N-acetylmuramoyl-(N-acetylglucosamine)-L-ala-D-glu-meso-2,6-diaminopimeloyl-D-ala-D-ala + UDP  (cytosol)
   Genes: WP_091432716.1

75. Fatty-acid-CoA ligase (decanoate transport via vectoral Co-A coupling)
   ATP [cytosol] + CoA [cytosol] + Decanoate (n-C10:0) [periplasm] + H+ [periplasm] => AMP [cytosol] + Decanoyl-CoA (n-C10:0CoA) [cytosol] + H+ [cytosol] + Diphosphate [cytosol]
   Genes: WP_091429288.1 or WP_091430168.1

76. Fatty-acid-CoA ligase (dodecanoate transport via vectoral Co-A coupling)
   ATP [cytosol] + CoA [cytosol] + Dodecanoate (n-C12:0) [periplasm] + H+ [periplasm] => AMP [cytosol] + Dodecanoyl-CoA (n-C12:0CoA) [cytosol] + H+ [cytosol] + Diphosphate [cytosol]
   Genes: WP_091429288.1 or WP_091430168.1

77. Fatty-acid-CoA ligase (tetradecanoate transport via vectoral Co-A coupling)
   ATP [cytosol] + CoA [cytosol] + H+ [periplasm] + Tetradecanoate (n-C14:0) [periplasm] => AMP [cytosol] + H+ [cytosol] + Diphosphate [cytosol] + Tetradecanoyl-CoA (n-C14:0CoA) [cytosol]
   Genes: WP_091429288.1 or WP_091430168.1

78. Fatty-acid-CoA thioesterase (tetradecanoate), EC 3.1.2.2
   H2O + Tetradecanoyl-CoA (n-C14:0CoA) => CoA + H+ + Tetradecanoate (n-C14:0)  (cytosol)
   Genes: WP_091428645.1

79. Fatty-acid-CoA ligase (tetradecenoate transport via vectoral Co-A coupling)
   ATP [cytosol] + CoA [cytosol] + H+ [periplasm] + Tetradecenoate (n-C14:1) [periplasm] => AMP [cytosol] + H+ [cytosol] + Diphosphate [cytosol] + Tetradecenoyl-CoA (n-C14:1CoA) [cytosol]
   Genes: WP_091429288.1 or WP_091430168.1

80. Fatty-acid-CoA ligase (hexadecanoate transport via vectoral Co-A coupling)
   ATP [cytosol] + CoA [cytosol] + H+ [periplasm] + Hexadecanoate (n-C16:0) [periplasm] => AMP [cytosol] + H+ [cytosol] + Palmitoyl-CoA (n-C16:0CoA) [cytosol] + Diphosphate [cytosol]
   Genes: WP_091429288.1 or WP_091430168.1

81. Fatty-acid-CoA thioesterase (hexadecanoate), EC 3.1.2.22
   H2O + Palmitoyl-CoA (n-C16:0CoA) => CoA + H+ + Hexadecanoate (n-C16:0)  (cytosol)
   Genes: WP_091428645.1

82. Fatty-acid-CoA ligase (hexadecenoate transport via vectoral Co-A coupling)
   ATP [cytosol] + CoA [cytosol] + H+ [periplasm] + Hexadecenoate (n-C16:1) [periplasm] => AMP [cytosol] + H+ [cytosol] + Hexadecenoyl-CoA (n-C16:1CoA) [cytosol] + Diphosphate [cytosol]
   Genes: WP_091429288.1 or WP_091430168.1

83. Fatty-acid-CoA thioesterase (hexadecenoate)
   H2O + Hexadecenoyl-CoA (n-C16:1CoA) => CoA + H+ + Hexadecenoate (n-C16:1)  (cytosol)
   Genes: WP_091428645.1

84. Fatty-acid-CoA ligase (octadecanoate transport via vectoral Co-A coupling)
   ATP [cytosol] + CoA [cytosol] + H+ [periplasm] + Octadecanoate (n-C18:0) [periplasm] => AMP [cytosol] + H+ [cytosol] + Diphosphate [cytosol] + Stearoyl-CoA (n-C18:0CoA) [cytosol]
   Genes: WP_091429288.1 or WP_091430168.1

85. Fatty-acid-CoA ligase (octadecenoate transport via vectoral Co-A coupling)
   ATP [cytosol] + CoA [cytosol] + H+ [periplasm] + Octadecenoate (n-C18:1) [periplasm] => AMP [cytosol] + H+ [cytosol] + Octadecenoyl-CoA (n-C18:1CoA) [cytosol] + Diphosphate [cytosol]
   Genes: WP_091429288.1 or WP_091430168.1

86. Fatty-acid-CoA ligase (hexanoate transport via vectoral Co-A coupling)
   ATP [cytosol] + CoA [cytosol] + H+ [periplasm] + Hexanoate (n-C6:0) [periplasm] => AMP [cytosol] + H+ [cytosol] + Hexanoyl-CoA (n-C6:0CoA) [cytosol] + Diphosphate [cytosol]
   Genes: WP_091429288.1 or WP_091430168.1

87. Fatty-acid-CoA ligase (octanoate transport via vectoral Co-A coupling)
   ATP [cytosol] + CoA [cytosol] + H+ [periplasm] + Octanoate (n-C8:0) [periplasm] => AMP [cytosol] + H+ [cytosol] + Octanoyl-CoA (n-C8:0CoA) [cytosol] + Diphosphate [cytosol]
   Genes: WP_091429288.1 or WP_091430168.1

88. Glucosamine-1-phosphate N-acetyltransferase, EC 2.3.1.157
   Acetyl-CoA + D-Glucosamine 1-phosphate => N-Acetyl-D-glucosamine 1-phosphate + CoA + H+  (cytosol)
   Genes: WP_091433604.1

89. UDP-N-acetylglucosamine diphosphorylase, EC 2.7.7.23
   N-Acetyl-D-glucosamine 1-phosphate + H+ + UTP => Diphosphate + UDP-N-acetyl-D-glucosamine  (cytosol)
   Genes: WP_091433604.1

90. UDP-N-acetylglucosamine 1-carboxyvinyltransferase, EC 2.5.1.7
   Phosphoenolpyruvate + UDP-N-acetyl-D-glucosamine => Phosphate + UDP-N-acetyl-3-O-(1-carboxyvinyl)-D-glucosamine  (cytosol)
   Genes: WP_091433627.1

91. UDP-N-acetylenolpyruvoylglucosamine reductase, EC 1.3.1.98
   H+ + NADPH + UDP-N-acetyl-3-O-(1-carboxyvinyl)-D-glucosamine => NADP+ + UDP-N-acetylmuramate  (cytosol)
   Genes: WP_091430760.1

92. UDP-N-acetylmuramoyl-L-alanine synthetase, EC 6.3.2.8
   L-Alanine + ATP + UDP-N-acetylmuramate => ADP + H+ + Phosphate + UDP-N-acetylmuramoyl-L-alanine  (cytosol)
   Genes: WP_091430398.1 or WP_091432711.1

93. UDP-N-acetylmuramoyl-L-alanyl-D-glutamate synthetase, EC 6.3.2.9
   ATP + D-Glutamate + UDP-N-acetylmuramoyl-L-alanine => ADP + H+ + Phosphate + UDP-N-acetylmuramoyl-L-alanyl-D-glutamate  (cytosol)
   Genes: WP_091432722.1

94. UDP-N-acetylmuramoyl-L-alanyl-D-glutamyl-meso-2,6-diaminopimelate synthetase, EC 6.3.2.13
   Meso-2,6-Diaminoheptanedioate + ATP + UDP-N-acetylmuramoyl-L-alanyl-D-glutamate => ADP + H+ + Phosphate + UDP-N-acetylmuramoyl-L-alanyl-D-gamma-glutamyl-meso-2,6-diaminopimelate  (cytosol)
   Genes: WP_091433062.1

95. Alpha-D-glucose cytidylyltransferase, EC 2.7.7.33
   CTP + D-Glucose 1-phosphate + H+ <=> Diphosphate + CDP-glucose  (cytosol)

96. CDP glucose 4 6 dehydratase, EC 4.2.1.45
   CDP-glucose => H2O + CDP-4-dehydro-6-deoxy-D-glucose  (cytosol)

97. CDP 4 dehydro 6 deoxyglucose reductase
   H+ + NADH + CDP-4-dehydro-6-deoxy-D-glucose => H2O + NAD+ + CDP-4-dehydro-3-6-dideoxy-D-glucose  (cytosol)

98. CDP abequose synthase
   H+ + NADH + CDP-4-dehydro-3-6-dideoxy-D-glucose => NAD+ + CDP-abequose  (cytosol)

99. Abequosyl transferase
   CDP-abequose + Undecaprenyl diphosphate galactose-rhamnose-mannose => CDP + H+ + Undecaprenyl diphosphate galactose-rhamnose-mannose-abequose  (cytosol)

100. O-antigen Acetyl-Transferase
   Acetyl-CoA + Undecaprenyl diphosphate galactose-rhamnose-mannose-abequose => CoA + Undecaprenyl diphosphate galactose-rhamnose-mannose-abequose-acetyl  (cytosol)

101. Glucose-1-phosphate thymidylyltransferase, EC 2.7.7.24
   DTTP + D-Glucose 1-phosphate + H+ => DTDPglucose + Diphosphate  (cytosol)
   Genes: WP_091430555.1

102. DTDPglucose 4,6-dehydratase, EC 4.2.1.46
   DTDPglucose => DTDP-4-dehydro-6-deoxy-D-glucose + H2O  (cytosol)
   Genes: WP_091430553.1 or WP_091430561.1 or WP_091430568.1

103. DTDP-4-dehydrorhamnose 3,5-epimerase, EC 5.1.3.13
   DTDP-4-dehydro-6-deoxy-D-glucose => DTDP-4-dehydro-6-deoxy-L-mannose  (cytosol)
   Genes: WP_091430549.1

104. DTDP-4-dehydrorhamnose reductase, EC 1.1.1.133
   DTDP-4-dehydro-6-deoxy-L-mannose + H+ + NADPH => DTDP-L-rhamnose + NADP+  (cytosol)
   Genes: WP_091430551.1

105. Rhamnosyl transferase
   DTDP-L-rhamnose + Undecaprenyl diphosphate galactose => DTDP + H+ + Undecaprenyl diphosphate galactose-rhamnose  (cytosol)

106. Mannosyl transferase
   GDP-D-mannose + Undecaprenyl diphosphate galactose-rhamnose => GDP + H+ + Undecaprenyl diphosphate galactose-rhamnose-mannose  (cytosol)

107. UTP-glucose-1-phosphate uridylyltransferase (irreversible), EC 2.7.7.9
   D-Glucose 1-phosphate + H+ + UTP => Diphosphate + UDPglucose  (cytosol)
   Genes: WP_091428796.1

108. UDPglucose 6-dehydrogenase, EC 1.1.1.22
   H2O + 2 NAD+ + UDPglucose => 3 H+ + 2 NADH + UDP-D-glucuronate  (cytosol)
   Genes: WP_091430471.1

109. Glutamine-fructose-6-phosphate transaminase, EC 2.6.1.16
   D-Fructose 6-phosphate + L-Glutamine => D-Glucosamine 6-phosphate + L-Glutamate  (cytosol)
   Genes: WP_091428478.1

110. Phosphoglucosamine mutase, EC 5.4.2.10
   D-Glucosamine 1-phosphate <=> D-Glucosamine 6-phosphate  (cytosol)

111. Glutamate racemase, EC 5.1.1.3
   D-Glutamate <=> L-Glutamate  (cytosol)
   Genes: WP_091431655.1 or WP_091434428.1

112. Undecaprenyl-diphosphatase
   H2O + Undecaprenyl diphosphate => H+ + Phosphate + Undecaprenyl phosphate  (cytosol)
   Genes: WP_091433953.1

113. Undecaprenol-phosphate galactosephosphotransferase
   2 H+ + Undecaprenyl phosphate + UDPgalactose => UMP + Undecaprenyl diphosphate galactose  (cytosol)

114. Undecaprenyl-diphosphatase (periplasm)
   H2O + Undecaprenyl diphosphate => H+ + Phosphate + Undecaprenyl phosphate  (extracellular space)
   Genes: WP_091433953.1

115. GDP-mannose phyrophosphatase, EC 3.6.1.21
   GDP-D-mannose + H2O => GMP + 2 H+ + D-Mannose 1-phosphate  (cytosol)
   Genes: WP_091431095.1

116. Mannose-1-phosphate guanylyltransferase (GDP), EC 2.7.7.22
   GDP + H+ + D-Mannose 1-phosphate => GDP-D-mannose + Phosphate  (cytosol)
   Genes: WP_091430476.1

Genes: WP_091434592.1, WP_091429952.1, WP_091434795.1, WP_091429062.1, WP_091434015.1, WP_091432298.1, WP_091429672.1, WP_091432110.1, WP_091433331.1, WP_091428645.1, WP_091429288.1, WP_091430168.1, WP_091433604.1, WP_091430555.1, WP_091428796.1, WP_091431095.1, WP_091428478.1, WP_091431655.1, WP_091434428.1, WP_091430476.1, WP_091432725.1, WP_091430549.1, WP_091430551.1, WP_091430553.1, WP_091430561.1, WP_091430568.1, WP_091433062.1, WP_091433627.1, WP_091432716.1, WP_091432722.1, WP_091430398.1, WP_091432711.1, WP_091430760.1, WP_091433953.1, WP_091430471.1, WP_091435120.1

Subsystem: Cell Envelope Biosynthesis